Ubiquinone and other terpenoid-quinone biosynthesis - Trichlorobacter ammonificans
KEGG pathway tamm00130
Organism: Trichlorobacter ammonificans (Prokaryotes > Bacteria > Thermodesulfobacteriota > Trichlorobacter)
The steps and any description are KEGG's general ones. This genome's genes are matched to them by orthology.
Class: Metabolism > Metabolism of cofactors and vitamins

Menaquinone biosynthesis, futalosine pathway (module M00930, complete in this genome)
1. Chorismate => 3-[(1-Carboxyvinyl)oxy]benzoate. Chorismate <=> 3-[(1-Carboxyvinyl)oxy]benzoate + H2O (R10666, EC 4.2.1.151). Catalysed by chorismate dehydratase: mqnA (GEAMG1_2320).
2. 3-[(1-Carboxyvinyl)oxy]benzoate => 6-Amino-6-deoxyfutalosine. S-Adenosyl-L-methionine + 3-[(1-Carboxyvinyl)oxy]benzoate + H2O <=> 6-Amino-6-deoxyfutalosine + L-Methionine + HCO3- (R10667, EC 2.5.1.120). Catalysed by aminodeoxyfutalosine synthase: mqnE (GEAMG1_0376).
3. 6-Amino-6-deoxyfutalosine => Futalosine. 6-Amino-6-deoxyfutalosine + H2O <=> Futalosine + Ammonia (R10695, EC 3.5.4.40). Catalysed by aminodeoxyfutalosine deaminase: GEAMG1_2118.
4. Futalosine => Dehypoxanthine futalosine. Futalosine + H2O <=> Dehypoxanthine futalosine + Hypoxanthine (R08587, EC 3.2.2.26). Catalysed by futalosine hydrolase: mqnB (GEAMG1_0035).
5. Dehypoxanthine futalosine => Cyclic dehypoxanthine futalosine. Dehypoxanthine futalosine + S-Adenosyl-L-methionine <=> Cyclic dehypoxanthine futalosine + 5'-Deoxyadenosine + L-Methionine (R08588, EC 1.21.98.1). Catalysed by cyclic dehypoxanthinyl futalosine synthase: mqnC (GEAMG1_2872).
6. Cyclic dehypoxanthine futalosine => 1,4-Dihydroxy-6-naphthoate. Cyclic dehypoxanthine futalosine <=> 1,4-Dihydroxy-6-naphthoate + Glycerone (R08589, EC 4.1.99.29). Catalysed by 5,8-dihydroxy-2-naphthoate synthase: mqnD (GEAMG1_0355).

Further reactions
- 4-Hydroxybenzoate + all-trans-Polyprenyl diphosphate => 4-Hydroxy-3-polyprenylbenzoate. all-trans-Polyprenyl diphosphate + 4-Hydroxybenzoate <=> 4-Hydroxy-3-polyprenylbenzoate + Diphosphate (R05000, EC 2.5.1.39). Catalysed by 4-hydroxybenzoate polyprenyltransferase: GEAMG1_2841.
- 2-Methoxy-6-all-trans-polyprenyl-1,4-benzoquinol => 5-Methoxy-2-methyl-3-(all-trans-polyprenyl)benzene-1,4-diol. S-Adenosyl-L-methionine + 2-Methoxy-6-all-trans-polyprenyl-1,4-benzoquinol <=> S-Adenosyl-L-homocysteine + 5-Methoxy-2-methyl-3-(all-trans-polyprenyl)benzene-1,4-diol (R09737, EC 2.1.1.201). Catalysed by demethylmenaquinone methyltransferase / 2-methoxy-6-polyprenyl-1,4-benzoquinol methylase: ubiE (GEAMG1_0238).
- Demethylmenaquinol => Menaquinol. Demethylmenaquinol + S-Adenosyl-L-methionine <=> Menaquinol + S-Adenosyl-L-homocysteine (R09736, EC 2.1.1.163). Catalysed by demethylmenaquinone methyltransferase / 2-methoxy-6-polyprenyl-1,4-benzoquinol methylase: ubiE.
- 4-Hydroxy-3-polyprenylbenzoate => 2-Polyprenylphenol. 2-Polyprenylphenol + CO2 <=> 4-Hydroxy-3-polyprenylbenzoate (R04985, EC 4.1.1.98). Catalysed by 4-hydroxy-3-polyprenylbenzoate decarboxylase: GEAMG1_2813, GEAMG1_1969; flavin prenyltransferase: ubiX (GEAMG1_2804).
- Phylloquinone => Phylloquinol. Phylloquinone + NADH + H+ <=> Phylloquinol + NAD+ (R03816, EC 1.6.5.2). Catalysed by NAD(P)H dehydrogenase (quinone): wrbA (GEAMG1_2055).
- Menaquinone => Menaquinol. Menaquinone + H+ + NADH <=> Menaquinol + NAD+ (R02964, EC 1.6.5.2). Catalysed by NAD(P)H dehydrogenase (quinone): wrbA.
- 2-Polyprenyl-6-methoxy-1,4-benzoquinone + S-Adenosyl-L-methionine <=> 2-Polyprenyl-3-methyl-6-methoxy-1,4-benzoquinone + S-Adenosyl-L-homocysteine (R08774). Catalysed by demethylmenaquinone methyltransferase / 2-methoxy-6-polyprenyl-1,4-benzoquinol methylase: ubiE.

Modules complete in this genome
- Menaquinone biosynthesis, futalosine pathway (M00930)
